Protein modification > phosphorylation > TKL protein kinase superfamily > LRR-VI protein kinase families > protein kinase (LRR-VI-2)
Brassica napus, MapMan bin assignment (PLAZA 5.0)

Identifier: 18.4.1.6.2
Parent bin: Protein modification > phosphorylation > TKL protein kinase superfamily > LRR-VI protein kinase families

Genes assigned to this bin (21):
A07p20700, C09p69270, C02p46630, C01p12600, A09p49000, C06p19640, A01p10680, C07p29130, C09p16300, C04p29430, A10p15730, A09p13640, A02p29370, A10p28920, C04p67950, A04p04070, C08p31360, A06p46320, C04p36450, A04p29900, C09p50520
